Pantothenate and CoA biosynthesis - Methanofervidicoccus sp. A16
KEGG pathway metf00770
Organism: Methanofervidicoccus sp. A16 (Prokaryotes > Archaea > Methanobacteriota > Methanofervidicoccus)
The steps and any description are KEGG's general ones. This genome's genes are matched to them by orthology.
Class: Metabolism > Metabolism of cofactors and vitamins

[Coenzyme A biosynthesis, archaea, 2-oxoisovalerate => 4-phosphopantoate => CoA (module M00914, partly present)]
(1) 3-Methyl-2-oxobutanoic acid => 2-Dehydropantoate. Reaction R01226. No gene is listed for this step.
(2) 2-Dehydropantoate <=> (R)-Pantoate. Reaction R02472. No gene is listed for this step.
(3) (R)-Pantoate => (R)-4-Phosphopantoate. ATP + (R)-Pantoate <=> ADP + (R)-4-Phosphopantoate (R09378, EC 2.7.1.169). Catalysed by pantoate kinase: CFE53_05900.
(4) (R)-4-Phosphopantoate => D-4'-Phosphopantothenate. ATP + (R)-4-Phosphopantoate + beta-Alanine <=> AMP + Diphosphate + D-4'-Phosphopantothenate (R09379, EC 6.3.2.36). Catalysed by 4-phosphopantoate---beta-alanine ligase: CFE53_06465.
(5) D-4'-Phosphopantothenate => (R)-4'-Phosphopantothenoyl-L-cysteine. CTP + D-4'-Phosphopantothenate + L-Cysteine <=> CMP + Diphosphate + (R)-4'-Phosphopantothenoyl-L-cysteine (R04231, EC 6.3.2.5). Catalysed by phosphopantothenoylcysteine decarboxylase / phosphopantothenate---cysteine ligase: CFE53_04975.
(6) (R)-4'-Phosphopantothenoyl-L-cysteine => Pantetheine 4'-phosphate. (R)-4'-Phosphopantothenoyl-L-cysteine <=> Pantetheine 4'-phosphate + CO2 (R03269, EC 4.1.1.36). Catalysed by phosphopantothenoylcysteine decarboxylase / phosphopantothenate---cysteine ligase: CFE53_04975.
(7) Pantetheine 4'-phosphate <=> Dephospho-CoA. ATP + Pantetheine 4'-phosphate <=> Diphosphate + Dephospho-CoA (R03035, EC 2.7.7.3). Catalysed by pantetheine-phosphate adenylyltransferase: CFE53_00835.
(8) Dephospho-CoA => CoA. GTP + Dephospho-CoA <=> GDP + CoA (R12608, EC 2.7.1.237). Catalysed by GTP-dependent dephospho-CoA kinase: CFE53_03730.

[Further reactions]
- L-Valine <=> 3-Methyl-2-oxobutanoic acid. L-Valine + 2-Oxoglutarate <=> 3-Methyl-2-oxobutanoic acid + L-Glutamate (R01214, EC 2.6.1.42). Catalysed by branched-chain amino acid aminotransferase: CFE53_02975.
- L-Aspartate => beta-Alanine. L-Aspartate <=> beta-Alanine + CO2 (R00489, EC 4.1.1.11). Catalysed by tyrosine decarboxylase / aspartate 1-decarboxylase: CFE53_03665.
- Pyruvate => (S)-2-Acetolactate. (S)-2-Acetolactate + CO2 <=> 2 Pyruvate (R00226, EC 2.2.1.6). Catalysed by acetolactate synthase I/II/III large subunit: ilvB (CFE53_05750), CFE53_06225; acetolactate synthase I/III small subunit: ilvN (CFE53_05755).
- (S)-2-Acetolactate => (R)-2,3-Dihydroxy-3-methylbutanoate. (R)-2,3-Dihydroxy-3-methylbutanoate + NADP+ <=> (S)-2-Acetolactate + NADPH + H+ (R04439, EC 1.1.1.86). Catalysed by ketol-acid reductoisomerase: CFE53_02260.
- (R)-2,3-Dihydroxy-3-methylbutanoate => 3-Methyl-2-oxobutanoic acid. (R)-2,3-Dihydroxy-3-methylbutanoate <=> 3-Methyl-2-oxobutanoic acid + H2O (R04441, EC 4.2.1.9). Catalysed by dihydroxy-acid dehydratase: ilvD (CFE53_03905).

[Modules complete in this genome]
- Valine/isoleucine biosynthesis, pyruvate => valine / 2-oxobutanoate => isoleucine (M00019)
